A KEGG organism pathway
Organism: Shewanella zhangzhouensis (Prokaryotes > Bacteria > other Gammaproteobacteria > Shewanella)
Derived from the reference map by orthology, which does not show that the pathway is active here.

[Reactions]
  3-Hydroxy-L-kynurenine => 3-Hydroxyanthranilate. 3-Hydroxy-L-kynurenine + H2O <=> 3-Hydroxyanthranilate + L-Alanine (R02668, EC 3.7.1.3). Catalysed by kynureninase: K0H63_18685.
  3-Hydroxyanthranilate => Cinnavalininate. 2 3-Hydroxyanthranilate + 4 Oxygen <=> Cinnavalininate + 2 Superoxide + 2 Hydrogen peroxide + 2 H+ (R02670, EC 1.11.1.21, 1.11.1.6). Catalysed by catalase: K0H63_04125, katB (K0H63_16135); catalase-peroxidase: katG (K0H63_04100), katG (K0H63_17900).
  (Indol-3-yl)acetamide => Indole-3-acetate. (Indol-3-yl)acetamide + H2O <=> Indole-3-acetate + Ammonia (R03096, EC 3.5.1.4). Catalysed by amidase: K0H63_13995.
  L-Formylkynurenine => Formylanthranilate. L-Formylkynurenine + H2O <=> Formylanthranilate + L-Alanine (R03936, EC 3.7.1.3). Catalysed by kynureninase: K0H63_18685.
  L-Kynurenine => Anthranilate. L-Kynurenine + H2O <=> Anthranilate + L-Alanine (R00987, EC 3.7.1.3). Catalysed by kynureninase: K0H63_18685.
  2-Oxoadipate => Glutaryl-CoA. 2-Oxoadipate + CoA + NAD+ <=> Glutaryl-CoA + CO2 + NADH + H+ (R01933, EC 1.2.1.-). Catalysed by dihydrolipoyl dehydrogenase: lpdA (K0H63_02020); 2-oxoglutarate dehydrogenase E2 component (dihydrolipoamide succinyltransferase): odhB (K0H63_07655).
  Glutaryl-CoA => Crotonoyl-CoA. Glutaryl-CoA + Electron-transferring flavoprotein <=> Crotonoyl-CoA + Reduced electron-transferring flavoprotein + CO2 (R02488, EC 1.3.8.6). Catalysed by glutaryl-CoA dehydrogenase: K0H63_15420.
  Crotonoyl-CoA => (S)-3-Hydroxybutanoyl-CoA. (S)-3-Hydroxybutanoyl-CoA <=> Crotonoyl-CoA + H2O (R03026, EC 4.2.1.17). Catalysed by 3-hydroxyacyl-CoA dehydrogenase / enoyl-CoA hydratase / 3-hydroxybutyryl-CoA epimerase: fadJ (K0H63_12100); 3-hydroxyacyl-CoA dehydrogenase / enoyl-CoA hydratase / 3-hydroxybutyryl-CoA epimerase / enoyl-CoA isomerase: fadB (K0H63_00105).
  (S)-3-Hydroxybutanoyl-CoA => Acetoacetyl-CoA. (S)-3-Hydroxybutanoyl-CoA + NAD+ <=> Acetoacetyl-CoA + NADH + H+ (R01975, EC 1.1.1.35). Catalysed by 3-hydroxyacyl-CoA dehydrogenase / enoyl-CoA hydratase / 3-hydroxybutyryl-CoA epimerase: fadJ; 3-hydroxyacyl-CoA dehydrogenase / enoyl-CoA hydratase / 3-hydroxybutyryl-CoA epimerase / enoyl-CoA isomerase: fadB.
  Acetoacetyl-CoA => Acetyl-CoA. 2 Acetyl-CoA <=> CoA + Acetoacetyl-CoA (R00238, EC 2.3.1.9). Catalysed by acetyl-CoA C-acetyltransferase: K0H63_07375.

The pathway described above: Tryptophan metabolism - Shewanella zhangzhouensis
KEGG pathway szh00380
Class: Metabolism > Amino acid metabolism
